Teichoic acid biosynthesis - Shewanella putrefaciens CN-32
KEGG pathway spc00552
Organism: Shewanella putrefaciens CN-32 (Prokaryotes > Bacteria > other Gammaproteobacteria > Shewanella)
Projected from a reference pathway through KEGG orthologs, so not all of it need apply to this organism.
Class: Metabolism > Glycan biosynthesis and metabolism

Reactions:
  di-trans,poly-cis-Undecaprenyl diphosphate => di-trans,poly-cis-Undecaprenyl phosphate. di-trans,poly-cis-Undecaprenyl diphosphate + H2O <=> di-trans,poly-cis-Undecaprenyl phosphate + Orthophosphate (R05627, EC 3.6.1.27). Catalysed by undecaprenyl-diphosphatase: Sputcn32_1112; undecaprenyl-diphosphatase: Sputcn32_0510.
  UDP-N-acetyl-alpha-D-glucosamine => UDP-2-acetamido-4-dehydro-2,6-dideoxyglucose. UDP-N-acetyl-alpha-D-glucosamine <=> UDP-2-acetamido-4-dehydro-2,6-dideoxyglucose + H2O (R10266, EC 4.2.1.135). Catalysed by UDP-N-acetylglucosamine 4,6-dehydratase: Sputcn32_2527.
